Phospholipid metabolism in Ameiurus melas

Class: Lipid metabolism. Proteins placed by automatic annotation (unreviewed entries).

Member: phosphatidate phosphatase (EC 3.1.3.4); diacylglycerol diphosphate phosphatase (EC 3.6.1.75); 2-lysophosphatidate phosphatase (EC 3.1.3.106). Genes: AMELA_G00153530 (A0A7J6AKQ6)
  a 1,2-diacyl-sn-glycero-3-phosphate + H2O = a 1,2-diacyl-sn-glycerol + phosphate [RHEA:27429]
  an N-acylsphing-4-enine 1-phosphate + H2O = an N-acylsphing-4-enine + phosphate [RHEA:33743]
  N-(octanoyl)-sphing-4-enine-1-phosphate + H2O = N-octanoylsphing-4-enine + phosphate [RHEA:62040]
  N-(9Z-octadecenoyl)-ethanolamine phosphate + H2O = N-(9Z-octadecenoyl) ethanolamine + phosphate [RHEA:62160]
  1,2-dihexadecanoyl-sn-glycero-3-phosphate + H2O = 1,2-dihexadecanoyl-sn-glycerol + phosphate [RHEA:43236]
  1,2-di-(9Z-octadecenoyl)-sn-glycero-3-phosphate + H2O = 1,2-di-(9Z-octadecenoyl)-sn-glycerol + phosphate [RHEA:43244]
  a monoacyl-sn-glycero-3-phosphate + H2O = a monoacylglycerol + phosphate [RHEA:46736]
  (9Z)-octadecenoyl-sn-glycero-3-phosphate + H2O = (9Z-octadecenoyl)-glycerol + phosphate [RHEA:50884]
  sphing-4-enine 1-phosphate + H2O = sphing-4-enine + phosphate [RHEA:27518]
  1-(9Z-octadecenoyl)-sn-glycero-3-phosphate + H2O = 1-(9Z-octadecenoyl)-sn-glycerol + phosphate [RHEA:39835]
  a 1,2-diacyl-sn-glycerol 3-diphosphate + H2O = a 1,2-diacyl-sn-glycero-3-phosphate + phosphate + H(+) [RHEA:27449]
  1-hexadecanoyl-2-(9Z-octadecenoyl)-sn-glycero-3-phosphate + H2O = 1-hexadecanoyl-2-(9Z-octadecenoyl)-sn-glycerol + phosphate [RHEA:41255]
  a 1-acyl-sn-glycero-3-phosphate + H2O = a 1-acyl-sn-glycerol + phosphate [RHEA:33155]
Other members. Genes: AMELA_G00260410 (A0A7J5ZP24), AMELA_G00172810 (A0A7J6ACN5), AMELA_G00144530 (A0A7J6AIG4), AMELA_G00045170 (A0A7J6B4W3), AMELA_G00031520 (A0A7J6B972)
